Fatty acid degradation - Burkholderia lata
KEGG pathway bur00071
Organism: Burkholderia lata (Prokaryotes > Bacteria > Betaproteobacteria > Burkholderia)
The steps and any description are KEGG's general ones. This genome's genes are matched to them by orthology.
Class: Metabolism > Lipid metabolism

[beta-Oxidation (module M00087, complete in this genome)]
(1) Palmitoyl-CoA => trans-Hexadec-2-enoyl-CoA. Palmitoyl-CoA + FAD <=> trans-Hexadec-2-enoyl-CoA + FADH2 (R01279, EC 1.3.8.7). Catalysed by acyl-CoA dehydrogenase: Bcep18194_C7425, Bcep18194_B3035, Bcep18194_B1805, Bcep18194_C7297, Bcep18194_A4816, Bcep18194_C7290, Bcep18194_C7184, Bcep18194_C6743, Bcep18194_C6744, Bcep18194_C7126, Bcep18194_B2643.
(2) trans-Hexadec-2-enoyl-CoA <=> (S)-3-Hydroxyhexadecanoyl-CoA. (S)-3-Hydroxyhexadecanoyl-CoA <=> trans-Hexadec-2-enoyl-CoA + H2O (R04738, EC 4.2.1.17). Catalysed by enoyl-CoA hydratase: Bcep18194_A3631; 3-hydroxyacyl-CoA dehydrogenase / enoyl-CoA hydratase / 3-hydroxybutyryl-CoA epimerase: Bcep18194_C7186.
(3) (S)-3-Hydroxyhexadecanoyl-CoA <=> 3-Oxopalmitoyl-CoA. (S)-3-Hydroxyhexadecanoyl-CoA + NAD+ <=> 3-Oxopalmitoyl-CoA + NADH + H+ (R04737, EC 1.1.1.35). Catalysed by 3-hydroxyacyl-CoA dehydrogenase / enoyl-CoA hydratase / 3-hydroxybutyryl-CoA epimerase: Bcep18194_C7186; 3-hydroxyacyl-CoA dehydrogenase: Bcep18194_A5207, Bcep18194_A6047, Bcep18194_A6221.
(4) 3-Oxopalmitoyl-CoA <=> Tetradecanoyl-CoA + Acetyl-CoA. Tetradecanoyl-CoA + Acetyl-CoA <=> CoA + 3-Oxopalmitoyl-CoA (R03991, EC 2.3.1.16). Catalysed by acetyl-CoA acyltransferase: Bcep18194_A6046, Bcep18194_C7118.
(5) Tetradecanoyl-CoA => trans-Tetradec-2-enoyl-CoA. Tetradecanoyl-CoA + FAD <=> trans-Tetradec-2-enoyl-CoA + FADH2 (R03990, EC 1.3.8.7). Catalysed by acyl-CoA dehydrogenase: Bcep18194_C7425, Bcep18194_B3035, Bcep18194_B1805, Bcep18194_C7297, Bcep18194_A4816, Bcep18194_C7290, Bcep18194_C7184, Bcep18194_C6743, Bcep18194_C6744, Bcep18194_C7126, Bcep18194_B2643.
(6) trans-Tetradec-2-enoyl-CoA <=> (S)-3-Hydroxytetradecanoyl-CoA. (S)-3-Hydroxytetradecanoyl-CoA <=> trans-Tetradec-2-enoyl-CoA + H2O (R04740, EC 4.2.1.17). Catalysed by enoyl-CoA hydratase: Bcep18194_A3631; 3-hydroxyacyl-CoA dehydrogenase / enoyl-CoA hydratase / 3-hydroxybutyryl-CoA epimerase: Bcep18194_C7186.
(7) (S)-3-Hydroxytetradecanoyl-CoA <=> 3-Oxotetradecanoyl-CoA. (S)-3-Hydroxytetradecanoyl-CoA + NAD+ <=> 3-Oxotetradecanoyl-CoA + NADH (R04739, EC 1.1.1.35). Catalysed by 3-hydroxyacyl-CoA dehydrogenase / enoyl-CoA hydratase / 3-hydroxybutyryl-CoA epimerase: Bcep18194_C7186; 3-hydroxyacyl-CoA dehydrogenase: Bcep18194_A5207, Bcep18194_A6047, Bcep18194_A6221.
(8) 3-Oxotetradecanoyl-CoA <=> Lauroyl-CoA + Acetyl-CoA. Lauroyl-CoA + Acetyl-CoA <=> CoA + 3-Oxotetradecanoyl-CoA (R03858, EC 2.3.1.16). Catalysed by acetyl-CoA acyltransferase: Bcep18194_A6046, Bcep18194_C7118.
(9) Lauroyl-CoA => 2-trans-Dodecenoyl-CoA. Lauroyl-CoA + FAD <=> 2-trans-Dodecenoyl-CoA + FADH2 (R03857, EC 1.3.8.7). Catalysed by acyl-CoA dehydrogenase: Bcep18194_C7425, Bcep18194_B3035, Bcep18194_B1805, Bcep18194_C7297, Bcep18194_A4816, Bcep18194_C7290, Bcep18194_C7184, Bcep18194_C6743, Bcep18194_C6744, Bcep18194_C7126, Bcep18194_B2643.
(10) 2-trans-Dodecenoyl-CoA <=> (S)-3-Hydroxydodecanoyl-CoA. (S)-3-Hydroxydodecanoyl-CoA <=> 2-trans-Dodecenoyl-CoA + H2O (R04170, EC 4.2.1.17). Catalysed by enoyl-CoA hydratase: Bcep18194_A3631; 3-hydroxyacyl-CoA dehydrogenase / enoyl-CoA hydratase / 3-hydroxybutyryl-CoA epimerase: Bcep18194_C7186.
(11) (S)-3-Hydroxydodecanoyl-CoA <=> 3-Oxododecanoyl-CoA. (S)-3-Hydroxydodecanoyl-CoA + NAD+ <=> 3-Oxododecanoyl-CoA + NADH + H+ (R04741, EC 1.1.1.35). Catalysed by 3-hydroxyacyl-CoA dehydrogenase / enoyl-CoA hydratase / 3-hydroxybutyryl-CoA epimerase: Bcep18194_C7186; 3-hydroxyacyl-CoA dehydrogenase: Bcep18194_A5207, Bcep18194_A6047, Bcep18194_A6221.
(12) 3-Oxododecanoyl-CoA <=> Decanoyl-CoA + Acetyl-CoA. Decanoyl-CoA + Acetyl-CoA <=> CoA + 3-Oxododecanoyl-CoA (R04742, EC 2.3.1.16). Catalysed by acetyl-CoA acyltransferase: Bcep18194_A6046, Bcep18194_C7118.
(13) Decanoyl-CoA => trans-Dec-2-enoyl-CoA. Decanoyl-CoA + FAD <=> trans-Dec-2-enoyl-CoA + FADH2 (R04754, EC 1.3.8.7). Catalysed by acyl-CoA dehydrogenase: Bcep18194_C7425, Bcep18194_B3035, Bcep18194_B1805, Bcep18194_C7297, Bcep18194_A4816, Bcep18194_C7290, Bcep18194_C7184, Bcep18194_C6743, Bcep18194_C6744, Bcep18194_C7126, Bcep18194_B2643.
(14) trans-Dec-2-enoyl-CoA <=> (S)-Hydroxydecanoyl-CoA. (S)-Hydroxydecanoyl-CoA <=> trans-Dec-2-enoyl-CoA + H2O (R04744, EC 4.2.1.17). Catalysed by enoyl-CoA hydratase: Bcep18194_A3631; 3-hydroxyacyl-CoA dehydrogenase / enoyl-CoA hydratase / 3-hydroxybutyryl-CoA epimerase: Bcep18194_C7186.
(15) (S)-Hydroxydecanoyl-CoA <=> 3-Oxodecanoyl-CoA. (S)-Hydroxydecanoyl-CoA + NAD+ <=> 3-Oxodecanoyl-CoA + NADH + H+ (R04743, EC 1.1.1.35). Catalysed by 3-hydroxyacyl-CoA dehydrogenase: Bcep18194_A5207, Bcep18194_A6047, Bcep18194_A6221.
(16) 3-Oxodecanoyl-CoA <=> Octanoyl-CoA + Acetyl-CoA. Octanoyl-CoA + Acetyl-CoA <=> CoA + 3-Oxodecanoyl-CoA (R03778, EC 2.3.1.16). Catalysed by acetyl-CoA acyltransferase: Bcep18194_A6046, Bcep18194_C7118.
(17) Octanoyl-CoA => trans-Oct-2-enoyl-CoA. Octanoyl-CoA + FAD <=> trans-Oct-2-enoyl-CoA + FADH2 (R03777, EC 1.3.8.7). Catalysed by acyl-CoA dehydrogenase: Bcep18194_C7425, Bcep18194_B3035, Bcep18194_B1805, Bcep18194_C7297, Bcep18194_A4816, Bcep18194_C7290, Bcep18194_C7184, Bcep18194_C6743, Bcep18194_C6744, Bcep18194_C7126, Bcep18194_B2643.
(18) trans-Oct-2-enoyl-CoA <=> (S)-3-Hydroxyoctanoyl-CoA. (S)-3-Hydroxyoctanoyl-CoA <=> trans-Oct-2-enoyl-CoA + H2O (R04746, EC 4.2.1.17). Catalysed by enoyl-CoA hydratase: Bcep18194_A3631; 3-hydroxyacyl-CoA dehydrogenase / enoyl-CoA hydratase / 3-hydroxybutyryl-CoA epimerase: Bcep18194_C7186.
(19) (S)-3-Hydroxyoctanoyl-CoA <=> 3-Oxooctanoyl-CoA. (S)-3-Hydroxyoctanoyl-CoA + NAD+ <=> 3-Oxooctanoyl-CoA + NADH + H+ (R04745, EC 1.1.1.35). Catalysed by 3-hydroxyacyl-CoA dehydrogenase / enoyl-CoA hydratase / 3-hydroxybutyryl-CoA epimerase: Bcep18194_C7186; 3-hydroxyacyl-CoA dehydrogenase: Bcep18194_A5207, Bcep18194_A6047, Bcep18194_A6221.
(20) 3-Oxooctanoyl-CoA <=> Hexanoyl-CoA + Acetyl-CoA. Hexanoyl-CoA + Acetyl-CoA <=> CoA + 3-Oxooctanoyl-CoA (R04747, EC 2.3.1.16). Catalysed by acetyl-CoA acyltransferase: Bcep18194_A6046, Bcep18194_C7118.
(21) Hexanoyl-CoA => trans-Hex-2-enoyl-CoA. Hexanoyl-CoA + FAD <=> trans-Hex-2-enoyl-CoA + FADH2 (R04751, EC 1.3.8.7). Catalysed by acyl-CoA dehydrogenase: Bcep18194_C7425, Bcep18194_B3035, Bcep18194_B1805, Bcep18194_C7297, Bcep18194_A4816, Bcep18194_C7290, Bcep18194_C7184, Bcep18194_C6743, Bcep18194_C6744, Bcep18194_C7126, Bcep18194_B2643.
(22) trans-Hex-2-enoyl-CoA <=> (S)-Hydroxyhexanoyl-CoA. (S)-Hydroxyhexanoyl-CoA <=> trans-Hex-2-enoyl-CoA + H2O (R04749, EC 4.2.1.17). Catalysed by enoyl-CoA hydratase: Bcep18194_A3631; 3-hydroxyacyl-CoA dehydrogenase / enoyl-CoA hydratase / 3-hydroxybutyryl-CoA epimerase: Bcep18194_C7186.
(23) (S)-Hydroxyhexanoyl-CoA <=> 3-Oxohexanoyl-CoA. (S)-Hydroxyhexanoyl-CoA + NAD+ <=> 3-Oxohexanoyl-CoA + NADH + H+ (R04748, EC 1.1.1.35). Catalysed by 3-hydroxyacyl-CoA dehydrogenase / enoyl-CoA hydratase / 3-hydroxybutyryl-CoA epimerase: Bcep18194_C7186; 3-hydroxyacyl-CoA dehydrogenase: Bcep18194_A5207, Bcep18194_A6047, Bcep18194_A6221.
(24) 3-Oxohexanoyl-CoA <=> Butanoyl-CoA + Acetyl-CoA. Acetyl-CoA + Butanoyl-CoA <=> CoA + 3-Oxohexanoyl-CoA (R01177, EC 2.3.1.16, 2.3.1.9). Catalysed by acetyl-CoA C-acetyltransferase: Bcep18194_C7185, Bcep18194_C6652, Bcep18194_C6874, Bcep18194_C7332, Bcep18194_C7151, Bcep18194_B1439, Bcep18194_A6102, Bcep18194_A5080, Bcep18194_A5091, Bcep18194_A5205, Bcep18194_C7559, Bcep18194_B3098, Bcep18194_B1445; acetyl-CoA acyltransferase: Bcep18194_A6046, Bcep18194_C7118.
(25) Butanoyl-CoA => Crotonoyl-CoA. Butanoyl-CoA + FAD <=> FADH2 + Crotonoyl-CoA (R01175, EC 1.3.8.7). Catalysed by acyl-CoA dehydrogenase: Bcep18194_C7425, Bcep18194_B3035, Bcep18194_B1805, Bcep18194_C7297, Bcep18194_A4816, Bcep18194_C7290, Bcep18194_C7184, Bcep18194_C6743, Bcep18194_C6744, Bcep18194_C7126, Bcep18194_B2643.
(26) Crotonoyl-CoA <=> (S)-3-Hydroxybutanoyl-CoA. (S)-3-Hydroxybutanoyl-CoA <=> Crotonoyl-CoA + H2O (R03026, EC 4.2.1.17). Catalysed by enoyl-CoA hydratase: Bcep18194_A3631; 3-hydroxyacyl-CoA dehydrogenase / enoyl-CoA hydratase / 3-hydroxybutyryl-CoA epimerase: Bcep18194_C7186.
(27) (S)-3-Hydroxybutanoyl-CoA <=> Acetoacetyl-CoA. (S)-3-Hydroxybutanoyl-CoA + NAD+ <=> Acetoacetyl-CoA + NADH + H+ (R01975, EC 1.1.1.35). Catalysed by 3-hydroxyacyl-CoA dehydrogenase / enoyl-CoA hydratase / 3-hydroxybutyryl-CoA epimerase: Bcep18194_C7186; 3-hydroxyacyl-CoA dehydrogenase: Bcep18194_A5207, Bcep18194_A6047, Bcep18194_A6221.
(28) Acetoacetyl-CoA <=> Acetyl-CoA. 2 Acetyl-CoA <=> CoA + Acetoacetyl-CoA (R00238, EC 2.3.1.16, 2.3.1.9). Catalysed by acetyl-CoA C-acetyltransferase: Bcep18194_C7185, Bcep18194_C6652, Bcep18194_C6874, Bcep18194_C7332, Bcep18194_C7151, Bcep18194_B1439, Bcep18194_A6102, Bcep18194_A5080, Bcep18194_A5091, Bcep18194_A5205, Bcep18194_C7559, Bcep18194_B3098, Bcep18194_B1445; acetyl-CoA acyltransferase: Bcep18194_A6046, Bcep18194_C7118.

[Further reactions]
* Hexadecanoic acid <=> Palmitoyl-CoA. ATP + Hexadecanoic acid + CoA <=> AMP + Palmitoyl-CoA + Diphosphate (R01280, EC 6.2.1.3). Catalysed by long-chain-fatty-acid---CoA ligase: Bcep18194_C6801, Bcep18194_C6813, Bcep18194_A4674, Bcep18194_A3633, Bcep18194_C6739, Bcep18194_A5890.
* (S)-3-Hydroxybutanoyl-CoA <=> (R)-3-Hydroxybutanoyl-CoA (R03276, EC 5.1.2.3). Catalysed by 3-hydroxyacyl-CoA dehydrogenase / enoyl-CoA hydratase / 3-hydroxybutyryl-CoA epimerase: Bcep18194_C7186.
* Glutaryl-CoA => Crotonoyl-CoA. Glutaryl-CoA + FAD <=> FADH2 + Crotonoyl-CoA + CO2 (R02487, EC 1.3.8.6). Catalysed by glutaryl-CoA dehydrogenase: Bcep18194_B1396, Bcep18194_A3906.
* Primary alcohol <=> Aldehyde. Primary alcohol + NAD+ <=> Aldehyde + NADH + H+ (R00623, EC 1.1.1.1). Catalysed by S-(hydroxymethyl)glutathione dehydrogenase / alcohol dehydrogenase: Bcep18194_A5935.
* Aldehyde <=> Fatty acid. Aldehyde + NAD+ + H2O <=> Fatty acid + NADH + H+ (R00631, EC 1.2.1.3). Catalysed by aldehyde dehydrogenase (NAD+): Bcep18194_C7342, Bcep18194_A5745, Bcep18194_C7305, Bcep18194_A5054, Bcep18194_B1170, Bcep18194_C7278, Bcep18194_C7485, Bcep18194_C6785, Bcep18194_C7546.
* Fatty acid => omega-Hydroxy fatty acid. Fatty acid + Oxygen + 2 Reduced rubredoxin + 2 H+ <=> omega-Hydroxy fatty acid + 2 Oxidized rubredoxin + H2O (R01347, EC 1.14.15.3). Catalysed by alkane 1-monooxygenase: Bcep18194_A4085.
* Fatty acid => alpha-Hydroxy fatty acid. [Reduced NADPH---hemoprotein reductase] + Fatty acid + Oxygen <=> alpha-Hydroxy fatty acid + [Oxidized NADPH---hemoprotein reductase] + H2O (R04121, EC 1.14.14.1). Catalysed by cytochrome P450 / NADPH-cytochrome P450 reductase: Bcep18194_C6803.
* Oxidized rubredoxin => Reduced rubredoxin. 2 Reduced rubredoxin + NAD+ + H+ <=> 2 Oxidized rubredoxin + NADH (R02000, EC 1.18.1.1, 1.18.1.3). Catalysed by 3-phenylpropionate/trans-cinnamate dioxygenase ferredoxin reductase component: Bcep18194_A6008, Bcep18194_B1115; rubredoxin---NAD+ reductase: Bcep18194_B0789.
* Reduced rubredoxin + Alkane => Primary alcohol + Oxidized rubredoxin. Alkane + 2 Reduced rubredoxin + Oxygen + 2 H+ <=> 2 Oxidized rubredoxin + Primary alcohol + H2O (R02281, EC 1.14.15.3). Catalysed by alkane 1-monooxygenase: Bcep18194_A4085.

[Modules complete in this genome]
* beta-Oxidation, acyl-CoA synthesis (M00086)
* beta-Oxidation (M00087)
